Fatty acid synthesis in Actibacterium atlanticum 22II S11 z10
Subsystem of EMBL GEMs Actibacterium atlanticum 22II S11 z10, a genome-scale metabolic model of Actibacterium atlanticum 22II S11 z10. It holds 4 reactions and 2 genes.
The model file names no subsystems; reactions are grouped by the subsystem or pathway that their identifiers have in BiGG, VMH, KEGG or MetaCyc, so a group may be only a fragment of its pathway.

1. Fatty acid biosynthesis (n-C20:0) (FASC200ACP)
   3 H+ + Malonyl-[acyl-carrier protein] + 2 NADPH + Octadecanoyl-ACP (n-C18:0ACP) → Acyl carrier protein + CO2 + H2O + 2 NADP+ + Eicosanoyl-ACP (n-C20:0)  (cytosol)

2. B-ketoacyl synthetase (octadecanoate) (KAS13), EC 2.3.1.41
   Acetyl-CoA + 23 H+ + 8 Malonyl-CoA + 16 NADPH → 8 CO2 + 9 CoA + 7 H2O + 16 NADP+ + Octadecanoate (n-C18:0)  (cytosol)
   Genes: WP_035247437.1 and WP_035247913.1

3. B-ketoacyl synthetase (n-C18:1) (KAS17)
   Acetyl-CoA + 22 H+ + 8 Malonyl-CoA + 15 NADPH → 8 CO2 + 9 CoA + 7 H2O + 15 NADP+ + Octadecenoate (n-C18:1)  (cytosol)
   Genes: WP_035247437.1 and WP_035247913.1

4. B-ketoacyl synthetase (n-C16:1) (KAS7)
   Acetyl-CoA + 19 H+ + 7 Malonyl-CoA + 13 NADPH → 7 CO2 + 8 CoA + 6 H2O + Hexadecenoate (n-C16:1) + 13 NADP+  (cytosol)
   Genes: WP_035247437.1 and WP_035247913.1

Genes: WP_035247437.1, WP_035247913.1